Organism: Oryza alta
Source: MapMan bin assignment (PLAZA 5.0)

Genes assigned to this bin (1):
- GWHGAZTO091771

MapMan bin: DNA damage response > DNA-protein crosslink (DPC) repair > tyrosyl-DNA phosphodiesterase (TDP1)
Identifier: 14.10.1
Parent bin: DNA damage response > DNA-protein crosslink (DPC) repair
